Pathway: Bacterial chemotaxis - Pseudomonas corrugata
KEGG pathway pcg02030
Organism: Pseudomonas corrugata (Prokaryotes > Bacteria > other Gammaproteobacteria > Pseudomonas)
Projected from a reference pathway through KEGG orthologs, so not all of it need apply to this organism.
Only part of this genome's gene assignments is listed here.
Class: Cellular Processes > Cell motility

Chemotaxis is the process by which cells sense chemical gradients in their environment and then move towards more favorable conditions. In chemotaxis, events at the receptors control autophosphorylation of the CheA histidine kinase, and the phosphohistidine is the substrate for the response regulator CheY, which catalyzes the transfer of the phosphoryl group to a conserved aspartate. The resulting CheY-P can interact with the switch mechanism in the motor. This interaction causes a change in behavior, such as in direction or speed of rotation of flagella.

Interactions and regulation (reference wiring, genes placed by orthology)
Key: -> activation, -| inhibition, => induced expression, =| repressed expression, --- binding, -+- dissociation, ..> indirect effect, -/- lost interaction, ... state change.
AXG94_04780 [cheA]/AXG94_23470 [cheA] -> AXG94_04770 [cheY]/AXG94_23460 [cheY]; AXG94_02920 [cheB]/AXG94_04805 [cheB]/AXG94_23475 [cheB]; AXG94_08355 [cheV]/AXG94_20130 [cheV]/AXG94_24245 [cheV] (phosphorylation)
AXG94_02920 [cheB]/AXG94_04805 [cheB]/AXG94_23475 [cheB] -> AXG94_00730 [mcp] group (AXG94_00730 [mcp], AXG94_01790 [mcp], AXG94_02345 [mcp], AXG94_03060 [mcp], AXG94_03235 [mcp], AXG94_03340 [mcp], AXG94_03805 [mcp], AXG94_04315 [mcp], AXG94_04765 [mcp], AXG94_04785 [mcp], AXG94_06450 [mcp], AXG94_07390 [mcp], AXG94_08660 [mcp], AXG94_09290 [mcp], AXG94_10345 [mcp], AXG94_10635 [mcp], AXG94_10690 [mcp], AXG94_11000 [mcp], AXG94_14345 [mcp], AXG94_15295 [mcp], AXG94_16215 [mcp], AXG94_16760 [mcp], AXG94_17030 [mcp], AXG94_17130 [mcp], AXG94_17135 [mcp], AXG94_17540 [mcp], AXG94_17555 [mcp], AXG94_18790 [mcp], AXG94_19510 [mcp], AXG94_22680 [mcp], AXG94_25905 [mcp], AXG94_26590 [mcp]); AXG94_24640 [aer] (demethylation, inhibition)
AXG94_24640 [aer] -> the complex of AXG94_04790 [cheW]/AXG94_23495 [cheW]/AXG94_23500 [cheW] + AXG94_04780 [cheA]/AXG94_23470 [cheA]
AXG94_00730 [mcp] group -> the complex of AXG94_04790 [cheW]/AXG94_23495 [cheW]/AXG94_23500 [cheW] + AXG94_04780 [cheA]/AXG94_23470 [cheA]
AXG94_04770 [cheY]/AXG94_23460 [cheY] ..> the complex of fliN + AXG94_23405 [fliM] + AXG94_23360 [fliG]
the complex of fliN + AXG94_23405 [fliM] + AXG94_23360 [fliG] ..> the complex of motC/AXG94_17870 [motA] + AXG94_17875 [motB]/AXG94_23485 [motB]
AXG94_04800 [cheD] -> AXG94_00730 [mcp] group; AXG94_24640 [aer]
AXG94_02925 [cheR]/AXG94_04795 [cheR]/AXG94_08350 [cheR] -> AXG94_00730 [mcp] group; AXG94_24640 [aer] (methylation, inhibition)
AXG94_23465 [cheZ] -| AXG94_04770 [cheY]/AXG94_23460 [cheY] (dephosphorylation)
fliN -| AXG94_04770 [cheY]/AXG94_23460 [cheY] (dephosphorylation)
D-Ribose -> AXG94_02795 [rbsB]/AXG94_05835 [rbsB]
Dipeptide -> AXG94_14460 [dppA] group (AXG94_14460 [dppA], AXG94_19615 [dppA], AXG94_19625 [dppA], AXG94_19630 [dppA], AXG94_19635 [dppA])

Genes
AXG94_02925: chemotaxis protein CheR [K00575; EC 2.1.1.80]
AXG94_04795: SAM-dependent methyltransferase [K00575; EC 2.1.1.80]
AXG94_08350: chemotaxis protein [K00575; EC 2.1.1.80]
AXG94_23360: flagellar motor switch protein FliG [K02410]
AXG94_23405: flagellar motor switch protein FliM [K02416]
fliN (AXG94_23410): flagellar motor switch protein [K02417]
AXG94_17870: flagellar motor stator protein MotA [K02556]
motC (AXG94_23480): flagellar motor protein [K02556]
AXG94_17875: flagellar motor protein MotB [K02557]
AXG94_23485: flagellar motor protein MotD [K02557]
AXG94_00730: chemotaxis protein [K03406]
AXG94_01790: chemotaxis protein [K03406]
AXG94_02345: hypothetical protein [K03406]
AXG94_03060: chemotaxis protein [K03406]
AXG94_03235: chemotaxis protein [K03406]
AXG94_03340: chemotaxis protein [K03406]
AXG94_03805: chemotaxis protein [K03406]
AXG94_04315: chemotaxis protein [K03406]
AXG94_04765: chemotaxis protein [K03406]
AXG94_04785: chemotaxis protein [K03406]
AXG94_06450: chemotaxis protein [K03406]
AXG94_07390: chemotaxis protein [K03406]
AXG94_08660: chemotaxis protein [K03406]
AXG94_09290: chemotaxis protein [K03406]
AXG94_10345: chemotaxis protein [K03406]
AXG94_10635: chemotaxis protein [K03406]
AXG94_10690: chemotaxis protein [K03406]
AXG94_11000: chemotaxis protein [K03406]
AXG94_14345: chemotaxis protein [K03406]
AXG94_15295: chemotaxis protein [K03406]
AXG94_16215: chemotaxis protein [K03406]
AXG94_16760: chemotaxis protein [K03406]
AXG94_17030: chemotaxis protein [K03406]
AXG94_17130: chemotaxis protein [K03406]
AXG94_17135: chemotaxis protein [K03406]
AXG94_17540: chemotaxis protein [K03406]
AXG94_17555: chemotaxis protein [K03406]
AXG94_18790: chemotaxis protein [K03406]
AXG94_19510: chemotaxis protein [K03406]
AXG94_22680: chemotaxis protein [K03406]
AXG94_25905: pili assembly chaperone [K03406]
AXG94_26590: chemotaxis protein [K03406]
AXG94_04780: chemotaxis protein CheA [K03407; EC 2.7.13.3]
AXG94_23470: chemotaxis protein CheA [K03407; EC 2.7.13.3]
AXG94_04790: chemotaxis protein CheW [K03408]
AXG94_23495: chemotaxis protein CheW [K03408]
AXG94_23500: chemotaxis protein CheW [K03408]
AXG94_04800: chemotaxis protein CheD [K03411; EC 3.5.1.44]
AXG94_02920: chemotaxis protein CheB [K03412; EC 3.1.1.61, 3.5.1.44]
AXG94_04805: chemotaxis response regulator protein-glutamate methylesterase [K03412; EC 3.1.1.61, 3.5.1.44]
AXG94_23475: chemotaxis response regulator protein-glutamate methylesterase [K03412; EC 3.1.1.61, 3.5.1.44]
AXG94_04770: two-component system response regulator [K03413]
AXG94_23460: histidine kinase [K03413]
AXG94_23465: protein phosphatase [K03414]
AXG94_08355: chemotaxis protein CheW [K03415]
AXG94_20130: chemotaxis protein CheW [K03415]
AXG94_24245: chemotaxis protein CheW [K03415]
AXG94_24640: chemotaxis protein [K03776]
AXG94_02795: ABC transporter substrate-binding protein [K10439]
AXG94_05835: LacI family transcriptional regulator [K10439]
AXG94_14460: peptide ABC transporter substrate-binding protein [K12368]
AXG94_19615: peptide ABC transporter substrate-binding protein [K12368]
AXG94_19625: peptide ABC transporter substrate-binding protein [K12368]
AXG94_19630: peptide ABC transporter substrate-binding protein [K12368]
AXG94_19635: peptide ABC transporter substrate-binding protein [K12368]
